A KEGG organism pathway
Organism: Pandoraea fibrosis (Prokaryotes > Bacteria > Betaproteobacteria > Pandoraea)
The steps and any description are KEGG's general ones. This genome's genes are matched to them by orthology.

Genes
* PI93_007100: glycosyl transferase [K02851; EC 2.7.8.33, 2.7.8.35]

Name of this pathway: O-Antigen repeat unit biosynthesis - Pandoraea fibrosis
KEGG pathway pfib00542
Class: Metabolism > Glycan biosynthesis and metabolism
